A KEGG organism pathway
Organism: Terrisporobacter hibernicus (Prokaryotes > Bacteria > Clostridia > Terrisporobacter)
Derived from the reference map by orthology, which does not show that the pathway is active here.
Only part of this genome's gene assignments is listed here.

Reaction sequence 1 (genes listed for only part of it)
(1) CO2 + D-Ribulose 1,5-bisphosphate => 3-Phospho-D-glycerate. Reaction R00024.
(2) 3-Phospho-D-glycerate => 3-Phospho-D-glyceroyl phosphate. ATP + 3-Phospho-D-glycerate <=> ADP + 3-Phospho-D-glyceroyl phosphate (R01512, EC 2.7.2.3). Catalysed by phosphoglycerate kinase: JW646_07230.
(3) 3-Phospho-D-glyceroyl phosphate => D-Glyceraldehyde 3-phosphate. D-Glyceraldehyde 3-phosphate + Orthophosphate + NAD+ <=> 3-Phospho-D-glyceroyl phosphate + NADH + H+ (R01061, EC 1.2.1.12). Catalysed by glyceraldehyde 3-phosphate dehydrogenase (phosphorylating): gap (JW646_00805), gap (JW646_07235).
(4) D-Glyceraldehyde 3-phosphate <=> Glycerone phosphate (R01015, EC 5.3.1.1). Catalysed by triosephosphate isomerase (TIM): tpiA (JW646_07225).
(5) D-Glyceraldehyde 3-phosphate + Glycerone phosphate => D-Fructose 1,6-bisphosphate. D-Fructose 1,6-bisphosphate <=> Glycerone phosphate + D-Glyceraldehyde 3-phosphate (R01068, EC 4.1.2.13). Catalysed by fructose-bisphosphate aldolase, class II: JW646_06185, fba (JW646_10585).
(6) D-Fructose 1,6-bisphosphate => D-Fructose 6-phosphate. D-Fructose 1,6-bisphosphate + H2O <=> D-Fructose 6-phosphate + Orthophosphate (R00762, EC 3.1.3.11). Catalysed by fructose-1,6-bisphosphatase II: glpX (JW646_08205); fructose-1,6-bisphosphatase III: JW646_03820.
(7) D-Fructose 6-phosphate + D-Glyceraldehyde 3-phosphate <=> D-Erythrose 4-phosphate + D-Xylulose 5-phosphate (R01067, EC 2.2.1.1). Catalysed by transketolase: JW646_08080, JW646_08085, JW646_09605, JW646_09610.
(8) D-Erythrose 4-phosphate + Glycerone phosphate => Sedoheptulose 1,7-bisphosphate. Sedoheptulose 1,7-bisphosphate <=> Glycerone phosphate + D-Erythrose 4-phosphate (R01829, EC 4.1.2.13). Catalysed by fructose-bisphosphate aldolase, class II: JW646_06185, fba.
(9) From the product of step 7: D-Erythrose 4-phosphate + D-Fructose 6-phosphate => Sedoheptulose 7-phosphate + D-Glyceraldehyde 3-phosphate. Sedoheptulose 7-phosphate + D-Glyceraldehyde 3-phosphate <=> D-Erythrose 4-phosphate + D-Fructose 6-phosphate (R08575, EC 2.2.1.2). Catalysed by transaldolase: fsa (JW646_01450), fsa (JW646_09615).
(10) From the product of step 8: Sedoheptulose 1,7-bisphosphate => Sedoheptulose 7-phosphate. Reaction R01845.
(11) Sedoheptulose 7-phosphate + D-Glyceraldehyde 3-phosphate <=> D-Ribose 5-phosphate + D-Xylulose 5-phosphate (R01641, EC 2.2.1.1). Catalysed by transketolase: JW646_08080, JW646_08085, JW646_09605, JW646_09610.
(12) D-Ribose 5-phosphate <=> D-Ribulose 5-phosphate (R01056, EC 5.3.1.6). Catalysed by ribose 5-phosphate isomerase B: rpiB (JW646_08160).
(13) From the product of step 11: D-Xylulose 5-phosphate => D-Ribulose 5-phosphate. D-Ribulose 5-phosphate <=> D-Xylulose 5-phosphate (R01529, EC 5.1.3.1). Catalysed by ribulose-phosphate 3-epimerase: rpe (JW646_14360).
(14) D-Ribulose 5-phosphate => D-Ribulose 1,5-bisphosphate. Reaction R01523.

Further reactions
Pyruvate => Phosphoenolpyruvate. ATP + Pyruvate + Orthophosphate <=> AMP + Phosphoenolpyruvate + Diphosphate (R00206, EC 2.7.9.1). Catalysed by pyruvate, orthophosphate dikinase: ppdK (JW646_13235).

Name of this pathway: Carbon fixation in photosynthetic organisms - Terrisporobacter hibernicus
KEGG pathway tem00710
Class: Metabolism > Energy metabolism
